A6JHB2
Organism: Rattus norvegicus (translated from human by orthology)
Evidence: text mining, prediction, high-throughput screens or automatic expansion of pathway diagrams; not curated as such by hand
Identifier: A6JHB2

Text-mined or predicted regulation:
Transcription factors without a cited paper, each regulates transcription of A6JHB2: Ep300 [ENCODE-distal]; Ets1, Fos, Foxa1, Mitf, Tfap2c [PAZAR, DoRothEA confidence D]